EMBL GEMs Streptomyces kebangsaanensis SUK12: Pyruvate metabolism
Organism: Streptomyces kebangsaanensis SUK12
10 reactions and 13 genes.
The model file names no subsystems; reactions are grouped by the subsystem or pathway that their identifiers have in BiGG, VMH, KEGG or MetaCyc, so a group may be only a fragment of its pathway.

1. Acetyl-CoA synthetase (ACS), EC 6.2.1.1
   Acetate + ATP + CoA -> Acetyl-CoA + AMP + Diphosphate  (cytosol)
   Genes: WP_073947078.1 or WP_073947132.1 or WP_073952124.1

2. Phosphotransacetylase (PTAr), EC 2.3.1.8
   Acetyl-CoA + Phosphate <-> Acetyl phosphate + CoA  (cytosol)
   Genes: WP_073948735.1

3. Aldose reductase (acetol) (ALR3)
   Acetol + H+ + NADPH -> (S)-Propane-1,2-diol + NADP+  (cytosol)

4. D-Lactaldehyde NAD+ oxidoreductase (glutathione-formylating) (LALDO)
   Reduced glutathione + D-Lactaldehyde + NAD+ <-> H+ + (R)-S-Lactoylglutathione + NADH  (cytosol)
   Genes: WP_073947378.1

5. L LACD (L_LACD)
   L-Lactate + 2 Ferricytochrome c -> Pyruvate + 2 Ferrocytochrome c C42H53FeN8O6S2  (cytosol)
   Genes: WP_073952052.1

6. Pyruvate flavodoxin oxidoreductase (PFOR), EC 1.2.7.-, 1.2.7.1
   CoA + H+ + Pyruvate + Flavodoxin (oxidized) - obsolete -> Acetyl-CoA + CO2 + Flavodoxin (reduced) - obsolete  (cytosol)
   Genes: WP_073947484.1 and WP_073952082.1

7. Pyruvate decarboxylase (PYRDC), EC 4.1.1.1
   H+ + Pyruvate -> Acetaldehyde + CO2  (cytosol)
   Genes: WP_073948613.1

8. Alcohol dehydrogenase  reverse rxn  acetaldehyde   ethanol (ALCD2ir), EC 1.1.1.71
   Acetaldehyde + H+ + NADH -> Ethanol + NAD+  (cytosol)
   Genes: WP_073949178.1 or WP_073952712.1

9. Alcohol dehydrogenase (ethanol) (ALCD2x), EC 1.1.1.71
   Ethanol + NAD+ <-> Acetaldehyde + H+ + NADH  (cytosol)
   Genes: WP_073946801.1 or WP_073948613.1 or WP_073949178.1 or WP_073952712.1

10. Oxaloacetate decarboxylase (OAADC), EC 4.1.1.3
   H+ + Oxaloacetate -> CO2 + Pyruvate  (cytosol)
   Genes: WP_073951879.1

Genes: WP_073947078.1, WP_073947132.1, WP_073952124.1, WP_073949178.1, WP_073952712.1, WP_073946801.1, WP_073948613.1, WP_073947378.1, WP_073952052.1, WP_073951879.1, WP_073947484.1, WP_073952082.1, WP_073948735.1